One subsystem of Lachancea_thermotolerans (Yeast-Species-GEMs, models), a genome-scale metabolic model of Lachancea thermotolerans: 99 reactions and 103 genes.

- acetate + ATP + coenzyme A -> acetyl-CoA + AMP + diphosphate in the mitochondrion. acetyl-CoA synthetase (EC 6.2.1.1), encoded by ACS1.
- 2 acetyl-CoA <-> acetoacetyl-CoA + coenzyme A in the mitochondrion. acetyl-CoA C-acetyltransferase (EC 2.3.1.9), encoded by ERG10.
- acetyl-CoA + H2O + oxaloacetate -> citrate + coenzyme A + H+ in the mitochondrion. citrate synthase (EC 2.3.3.1), encoded by CIT1.
- citrate <-> cis-aconitate + H2O in the mitochondrion. citrate to cis-aconitate(3-) (EC 4.2.1.3), encoded by ACO1.
- cis-aconitate + H2O <-> isocitrate in the mitochondrion. cis-aconitate(3-) to isocitrate (EC 4.2.1.3), encoded by ACO1.
- isocitrate + NAD -> 2-oxoglutarate + carbon dioxide + NADH in the mitochondrion. isocitrate dehydrogenase (NAD+) (EC 1.1.1.41), encoded by IDH1 and IDH2.
- 2-oxoglutarate + L-alanine <-> L-glutamate + pyruvate in the mitochondrion. L-alanine transaminase (EC 2.6.1.2), encoded by ALT1.
- L-glutamate + oxaloacetate -> 2-oxoglutarate + L-aspartate in the mitochondrion. aspartate transaminase (EC 2.6.1.1), encoded by AAT1.
- 2-oxoglutarate + erythro-4-hydroxy-L-glutamic acid -> 4-hydroxy-2-oxoglutarate + L-glutamate in the mitochondrion. L-erythro-4-hydroxyglutamate:2-oxoglutarate aminotransferase (EC 2.6.1.1), encoded by AAT1.
- 2-oxoglutarate + H+ + lipoamide -> carbon dioxide + S(8)-succinyldihydrolipoamide in the mitochondrion. oxoglutarate dehydrogenase (lipoamide) (EC 1.2.4.2, 1.8.1.4, 2.3.1.61), encoded by KGD2 and LPD1 and KGD1.
- coenzyme A + S(8)-succinyldihydrolipoamide -> dihydrolipoamide + succinyl-CoA in the mitochondrion. oxoglutarate dehydrogenase (dihydrolipoamide S-succinyltransferase) (EC 1.2.4.2, 1.8.1.4, 2.3.1.61), encoded by KGD2 and LPD1 and KGD1.
- dihydrolipoamide + NAD -> H+ + lipoamide + NADH in the mitochondrion. glycine-cleavage complex (lipoamide) (EC 1.2.4.2, 1.4.4.2, 1.8.1.4, 2.1.2.10, 2.3.1.61), encoded by (GCV3 and GCV1 and LPD1 and GCV2) or (KGD2 and LPD1 and KGD1).
- H+ + L-glycine + lipoamide -> carbon dioxide + S(8)-aminomethyldihydrolipoamide in the mitochondrion. glycine-cleavage complex (lipoamide) (EC 1.4.4.2, 1.8.1.4, 2.1.2.10), encoded by GCV3 and GCV1 and LPD1 and GCV2.
- S(8)-aminomethyldihydrolipoamide + THF -> 5,10-methylenetetrahydrofolate + ammonium + dihydrolipoamide in the mitochondrion. glycine-cleavage system (lipoamide) (EC 1.4.4.2, 1.8.1.4, 2.1.2.10), encoded by GCV3 and GCV1 and LPD1 and GCV2.
- L-serine + THF <-> 5,10-methylenetetrahydrofolate + H2O + L-glycine in the mitochondrion. glycine hydroxymethyltransferase (EC 2.1.2.1), encoded by SHM1.
- L-glycine + NAD + THF -> 5,10-methylenetetrahydrofolate + ammonium + carbon dioxide + NADH in the mitochondrion. glycine cleavage system (EC 1.4.4.2, 1.8.1.4, 2.1.2.10), encoded by GCV3 and GCV1 and LPD1 and GCV2.
- H+ + L-glycine + lipoylprotein -> carbon dioxide + S(8)-aminomethyldihydrolipoylprotein in the mitochondrion. glycine-cleavage complex (lipoylprotein) (EC 1.4.4.2, 1.8.1.4, 2.1.2.10), encoded by GCV3 and GCV1 and LPD1 and GCV2.
- S(8)-aminomethyldihydrolipoylprotein + THF -> 5,10-methylenetetrahydrofolate + ammonium + dihydrolipoylprotein in the mitochondrion. glycine-cleavage complex (lipoylprotein) (EC 1.4.4.2, 1.8.1.4, 2.1.2.10), encoded by GCV3 and GCV1 and LPD1 and GCV2.
- dihydrolipoylprotein + NAD -> H+ + lipoylprotein + NADH in the mitochondrion. glycine-cleavage complex (lipoylprotein) (EC 1.4.4.2, 1.8.1.4, 2.1.2.10), encoded by GCV3 and GCV1 and LPD1 and GCV2.
- ADP + phosphate + succinyl-CoA -> ATP + coenzyme A + succinate in the mitochondrion. succinate-CoA ligase (ADP-forming) (EC 6.2.1.5), encoded by LSC2 and LSC1.
- succinate + ubiquinone-6 <-> fumarate + ubiquinol-6 in the mitochondrion. succinate dehydrogenase (ubiquinone-6) (EC 1.3.5.1), encoded by (SDH4 and YJL045W and SDH3 and SDH2) or (SDH4 and SDH3 and SDH1 and SDH2) or (SHH4 and YJL045W and SDH3 and SDH2).
- fumarate + H2O <-> (S)-malate in the mitochondrion. fumarase (EC 4.2.1.2), encoded by FUM1.
- (S)-malate + NAD <-> H+ + NADH + oxaloacetate in the mitochondrion. malate dehydrogenase (EC 1.1.1.37), encoded by MDH1.
- (S)-malate + NAD -> carbon dioxide + NADH + pyruvate in the mitochondrion. malic enzyme (NAD) (EC 1.1.1.38), encoded by MAE1.
- coenzyme A + NAD + pyruvate -> acetyl-CoA + carbon dioxide + NADH in the mitochondrion. pyruvate dehydrogenase (EC 1.2.4.1, 1.8.1.4, 2.3.1.12), encoded by PDB1 and PDA1 and LPD1 and PDX1 and LAT1.
- (S)-malate + NADP(+) -> carbon dioxide + NADPH + pyruvate in the mitochondrion. malic enzyme (NADP) (EC 1.1.1.38), encoded by MAE1.
- isocitrate + NADP(+) -> 2-oxoglutarate + carbon dioxide + NADPH in the mitochondrion. isocitrate dehydrogenase (EC 1.1.1.42), encoded by IDP1.
- acetate + ATP + coenzyme A -> acetyl-CoA + AMP + diphosphate in the nucleus. acetyl-CoA synthetase nuclear (EC 6.2.1.1), encoded by ACS2.
- 2-methylbutanal + H+ + NADH -> 2-methylbutanol + NAD in the cytoplasm. aldehyde dehydrogenase (2-methylbutanol, NAD) (EC 1.1.1.-, 1.1.1.1, 1.1.1.284), encoded by ADH5 or SFA1 or ADH1.
- H+ + NADH + phenylacetaldehyde -> 2-phenylethanol + NAD in the cytoplasm. aldehyde dehydrogenase (2-phenylethanol, NAD) (EC 1.1.1.-, 1.1.1.1, 1.1.1.284), encoded by ADH5 or SFA1 or ADH1.
- 3-methylbutanal + H+ + NADH -> isoamylol + NAD in the cytoplasm. aldehyde dehydrogenase (isoamyl alcohol, NAD) (EC 1.1.1.-, 1.1.1.1, 1.1.1.284), encoded by ADH5 or SFA1 or ADH1.
- H+ + isobutyraldehyde + NADH -> isobutanol + NAD in the cytoplasm. aldehyde dehydrogenase (isobutyl alcohol, NAD) (EC 1.1.1.-, 1.1.1.1, 1.1.1.284), encoded by ADH5 or SFA1 or ADH1.
- H+ + indol-3-ylacetaldehyde + NADH -> NAD + tryptophol in the cytoplasm. aldehyde dehydrogenase (tryptophol, NAD) (EC 1.1.1.-, 1.1.1.1, 1.1.1.284), encoded by ADH5 or SFA1 or ADH1.
- 2 hydrogen peroxide -> 2 H2O + oxygen in the cytoplasm. catalase (EC 1.11.1.6), encoded by CTT1.
- 2 hydrogen peroxide -> 2 H2O + oxygen in the peroxisome. catalase (EC 1.11.1.6), encoded by CTA1.
- citrate <-> cis-aconitate + H2O in the cytoplasm. citrate to cis-aconitate(3-), cytoplasmic (EC 4.2.1.3), encoded by ACO1.
- cis-aconitate + H2O <-> isocitrate in the cytoplasm. cis-aconitate(3-) to isocitrate (EC 4.2.1.3), encoded by ACO1.
- isocitrate + NADP(+) <-> 2-oxoglutarate + carbon dioxide + NADPH in the cytoplasm. isocitrate dehydrogenase (NADP) (EC 1.1.1.42), encoded by IDP2.
- 2-oxoglutarate + L-aspartate <-> L-glutamate + oxaloacetate in the cytoplasm. aspartate transaminase (EC 2.6.1.1), encoded by AAT2 or AAT1.
- 3-phospho-hydroxypyruvate + L-glutamate -> 2-oxoglutarate + 3-phospho-serine in the cytoplasm. phosphoserine transaminase (EC 2.6.1.52), encoded by SER1.
- 2-oxoglutarate + erythro-4-hydroxy-L-glutamic acid -> 4-hydroxy-2-oxoglutarate + L-glutamate in the cytoplasm. L-erythro-4-hydroxyglutamate:2-oxoglutarate aminotransferase (EC 2.6.1.1), encoded by AAT2.
- 3-phospho-serine + H2O -> L-serine + phosphate in the cytoplasm. phosphoserine phosphatase (L-serine) (EC 3.1.3.3), encoded by SER2.
- L-serine + THF <-> 5,10-methylenetetrahydrofolate + H2O + L-glycine in the cytoplasm. glycine hydroxymethyltransferase (EC 2.1.2.1), encoded by SHM2.
- 5,10-methylenetetrahydrofolate + 2 H+ + NADPH -> 5-methyltetrahydrofolate + NADP(+) in the cytoplasm. 5,10-methylenetetrahydrofolate reductase (NADPH) (EC 1.5.1.20), encoded by MET13 or MET12.
- D-glucose 6-phosphate + NADP(+) -> 6-O-phosphono-D-glucono-1,5-lactone + H+ + NADPH in the cytoplasm. glucose 6-phosphate dehydrogenase (EC 1.1.1.49), encoded by ZWF1.
- 6-O-phosphono-D-glucono-1,5-lactone + H2O -> 6-phospho-D-gluconate + H+ in the cytoplasm. 6-phosphogluconolactonase (EC 3.1.1.31), encoded by SOL4 or SOL3.
- 6-phospho-D-gluconate + NADP(+) -> carbon dioxide + D-ribulose 5-phosphate + NADPH in the cytoplasm. phosphogluconate dehydrogenase (EC 1.1.1.44), encoded by GND2 or GND1.
- D-ribulose 5-phosphate <-> ribose-5-phosphate in the cytoplasm. ribose-5-phosphate isomerase (EC 5.3.1.6), encoded by RKI1.
- ATP + ribose-5-phosphate -> AMP + H+ + PRPP in the cytoplasm. phosphoribosylpyrophosphate synthetase (EC 2.7.6.1), encoded by (PRS1 and PRS2) or (PRS1 and PRS3) or (PRS1 and PRS4) or (PRS2 and PRS5) or (PRS4 and PRS5).
- D-xylulose 5-phosphate + ribose-5-phosphate <-> glyceraldehyde 3-phosphate + sedoheptulose 7-phosphate in the cytoplasm. transketolase 1 (EC 2.2.1.1), encoded by TKL2 or TKL1.
- D-fructose 1,6-bisphosphate <-> dihydroxyacetone phosphate + glyceraldehyde 3-phosphate in the cytoplasm. fructose-bisphosphate aldolase (EC 4.1.2.13), encoded by FBA1.
- D-fructose 1-phosphate <-> D-glyceraldehyde + dihydroxyacetone phosphate in the cytoplasm. D-fructose 1-phosphate D-glyceraldehyde-3-phosphate-lyase (EC 4.1.2.13), encoded by FBA1.
- sedoheptulose 1,7-bisphosphate <-> D-erythrose 4-phosphate + dihydroxyacetone phosphate in the cytoplasm. sedoheptulose 1,7-bisphosphate D-glyceraldehyde-3-phosphate-lyase (EC 4.1.2.13), encoded by FBA1.
- glyceraldehyde 3-phosphate + sedoheptulose 7-phosphate <-> D-erythrose 4-phosphate + D-fructose 6-phosphate in the cytoplasm. transaldolase (EC 2.2.1.2), encoded by NQM1 or TAL1.
- D-erythrose 4-phosphate + D-xylulose 5-phosphate <-> D-fructose 6-phosphate + glyceraldehyde 3-phosphate in the cytoplasm. transketolase 2 (EC 2.2.1.1), encoded by TKL2 or TKL1.
- D-glucose 6-phosphate <-> D-fructose 6-phosphate in the cytoplasm. glucose-6-phosphate isomerase (EC 5.3.1.9), encoded by PGI1.
- ATP + D-fructose 6-phosphate -> ADP + D-fructose 1,6-bisphosphate + H+ in the cytoplasm. phosphofructokinase (EC 2.7.1.11), encoded by PFK2 or (PFK1 and PFK2).
- D-fructose 1,6-bisphosphate + H2O -> D-fructose 6-phosphate + phosphate in the cytoplasm. fructose-bisphosphatase (EC 3.1.3.11), encoded by FBP1.
- glyceraldehyde 3-phosphate + NAD + phosphate <-> 1,3-bisphospho-D-glycerate + H+ + NADH in the cytoplasm. glyceraldehyde-3-phosphate dehydrogenase (EC 1.2.1.12), encoded by TDH3 or TDH1 or TDH2.
- 1,3-bisphospho-D-glycerate <-> 2,3-bisphospho-D-glyceric acid + H+ in the cytoplasm. diphosphoglyceromutase (EC 5.4.2.11), encoded by GPM1.
- 1,3-bisphospho-D-glycerate + ADP <-> 3-phosphonato-D-glycerate(3-) + ATP in the cytoplasm. phosphoglycerate kinase (EC 2.7.2.3), encoded by PGK1.
- 3-phosphonato-D-glycerate(3-) + NAD -> 3-phospho-hydroxypyruvate + H+ + NADH in the cytoplasm. phosphoglycerate dehydrogenase (EC 1.1.1.399, 1.1.1.95), encoded by SER3 or SER33.
- 3-phosphonato-D-glycerate(3-) <-> 2-phospho-D-glyceric acid in the cytoplasm. phosphoglycerate mutase (EC 5.4.2.11), encoded by YOR283W or GPM1.
- 2-phospho-D-glyceric acid <-> H2O + phosphoenolpyruvate in the cytoplasm. enolase (EC 4.2.1.11), encoded by ERR2 or ENO1 or ENO2 or ERR3 or ERR1.
- ADP + H+ + phosphoenolpyruvate -> ATP + pyruvate in the cytoplasm. pyruvate kinase (EC 2.7.1.40), encoded by CDC19 or PYK2.
- ATP + bicarbonate + pyruvate -> ADP + H+ + oxaloacetate + phosphate in the cytoplasm. pyruvate carboxylase (EC 6.4.1.1), encoded by PYC2 or PYC1.
- (S)-malate + NAD <-> H+ + NADH + oxaloacetate in the cytoplasm. malate dehydrogenase, cytoplasmic (EC 1.1.1.37), encoded by MDH2.
- ATP + oxaloacetate -> ADP + carbon dioxide + phosphoenolpyruvate in the cytoplasm. phosphoenolpyruvate carboxykinase (EC 4.1.1.49), encoded by PCK1.
- dihydroxyacetone phosphate <-> glyceraldehyde 3-phosphate in the cytoplasm. triose-phosphate isomerase (EC 5.3.1.1), encoded by TPI1.
- ATP + sedoheptulose 7-phosphate -> ADP + H+ + sedoheptulose 1,7-bisphosphate in the cytoplasm. phosphofructokinase (s7p) (EC 2.7.1.11), encoded by PFK2 or (PFK1 and PFK2).
- sedoheptulose 1,7-bisphosphate -> phosphate + sedoheptulose 7-phosphate in the cytoplasm. sedoheptulose bisphosphatase (EC 3.1.3.37), encoded by SHB17.
- D-ribulose 5-phosphate <-> D-xylulose 5-phosphate in the cytoplasm. ribulose 5-phosphate 3-epimerase (EC 5.1.3.1), encoded by RPE1.
- L-serine -> ammonium + pyruvate in the cytoplasm. L-serine deaminase (EC 4.3.1.17, 4.3.1.19), encoded by CHA1.
- isocitrate -> glyoxylate + succinate in the cytoplasm. isocitrate lyase (EC 4.1.3.1, 4.1.3.30), encoded by ICL1.
- glyoxylate + L-alanine -> L-glycine + pyruvate in the cytoplasm. alanine glyoxylate aminotransferase (EC 2.6.1.44), encoded by AGX1.
- acetyl-CoA + glyoxylate + H2O -> (S)-malate + coenzyme A + H+ in the cytoplasm. malate synthase (EC 2.3.3.9), encoded by DAL7 or MLS1.
- fumarate + H2O <-> (S)-malate in the cytoplasm. fumarase, cytoplasmic (EC 4.2.1.2), encoded by FUM1.
- hydrogen sulfide + O-acetyl-L-serine -> acetate + H+ + L-cysteine in the cytoplasm. cysteine synthase (EC 2.5.1.47, 2.5.1.49), encoded by MET17.
- acetate + ATP + coenzyme A -> acetyl-CoA + AMP + diphosphate in the cytoplasm. acetyl-CoA synthetase (EC 6.2.1.1), encoded by ACS1 or ACS2.
- 2 acetyl-CoA <-> acetoacetyl-CoA + coenzyme A in the cytoplasm. acetyl-CoA C-acetyltransferase (EC 2.3.1.9), encoded by ERG10.
- ATP + glycerone -> ADP + dihydroxyacetone phosphate + H+ in the cytoplasm. dihydroxyacetone kinase (EC 2.7.1.28, 2.7.1.29), encoded by DAK2 or DAK1.
- ATP + D-fructose -> ADP + D-fructose 6-phosphate + H+ in the cytoplasm. hexokinase (D-fructose:ATP) (EC 2.7.1.1), encoded by YLR446W or HXK1 or HXK2.
- ATP + D-glucose -> ADP + D-glucose 6-phosphate + H+ in the cytoplasm. hexokinase (D-glucose:ATP) (EC 2.7.1.1, 2.7.1.2), encoded by YLR446W or GLK1 or HXK1 or HXK2.
- ATP + D-mannose -> ADP + D-mannose 6-phosphate + H+ in the cytoplasm. hexokinase (D-mannose:ATP) (EC 2.7.1.1), encoded by YLR446W or HXK1 or HXK2.
- isocitrate + NADP(+) -> 2-oxoglutarate + carbon dioxide + NADPH in the peroxisome. isocitrate dehydrogenase (NADP+), peroxisomal (EC 1.1.1.42), encoded by IDP3.
- 2-oxoglutarate + L-aspartate <-> L-glutamate + oxaloacetate in the peroxisome. aspartate transaminase (EC 2.6.1.1), encoded by AAT2.
- 3-(4-hydroxyphenyl)pyruvate + L-glutamate -> 2-oxoglutarate + L-tyrosine in the peroxisome. tyrosine transaminase (EC 2.6.1.1), encoded by AAT2.
- 2-oxoglutarate + erythro-4-hydroxy-L-glutamic acid -> 4-hydroxy-2-oxoglutarate + L-glutamate in the peroxisome. L-erythro-4-hydroxyglutamate:2-oxoglutarate aminotransferase (EC 2.6.1.1), encoded by AAT2.
- acetyl-CoA + H2O + oxaloacetate -> citrate + coenzyme A + H+ in the peroxisome. citrate synthase, peroxisomal (EC 2.3.3.16), encoded by CIT2.
- (S)-malate + NAD <-> H+ + NADH + oxaloacetate in the peroxisome. malate dehydrogenase, peroxisomal (EC 1.1.1.37), encoded by MDH3.
- ATP + coenzyme A + itaconate <-> ADP + itaconyl-CoA + phosphate in the mitochondrion. itaconate-CoA ligase (ADP-forming) (EC 6.2.1.5), encoded by LSC2 and LSC1.
- L-threonine -> 2-oxobutanoate + ammonium in the cytoplasm. L-threonine deaminase (EC 4.3.1.17, 4.3.1.19), encoded by CHA1.
- L-threonine -> 2-oxobutanoate + ammonium in the mitochondrion. L-threonine deaminase (EC 4.3.1.19), encoded by ILV1.
- acetyl-CoA + glyoxylate + H2O -> (S)-malate + coenzyme A + H+ in the peroxisome. malate synthase (EC 2.3.3.9), encoded by MLS1.
- methanethiol + O-acetyl-L-homoserine -> acetate + H+ + L-methionine in the cytoplasm. O-acetylhomoserine (thiol)-lyase (EC 2.5.1.47, 2.5.1.49), encoded by MET17.
- hydrogen sulfide + O-acetyl-L-homoserine -> acetate + H+ + L-homocysteine in the cytoplasm. O-acetylhomoserine (thiol)-lyase (EC 2.5.1.47, 2.5.1.49), encoded by MET17.
- 5,10-methenyl-THF + H2O -> 5-formyltetrahydrofolic acid + H+ in the mitochondrion. tetrahydrofolate aminomethyltransferase (EC 1.4.4.2, 1.8.1.4, 2.1.2.10), encoded by GCV3 and GCV1 and LPD1 and GCV2.
- formaldehyde + glutathione + NAD -> H+ + NADH + S-formylglutathione in the cytoplasm. formaldehyde dehydrogenase (EC 1.1.1.-, 1.1.1.1, 1.1.1.284), encoded by SFA1.
- H2O + S-formylglutathione <-> formate + glutathione + H+ in the cytoplasm. S-formylglutathione hydralase (EC 3.1.2.12), encoded by YJL068C.

Subsystem: Carbon metabolism